Organism: Musa acuminata
Source: MapMan bin assignment (PLAZA 5.0)

Genes assigned to this bin (3):
- Ma10_g02190
- Ma07_g17370
- Ma05_g26970

MapMan bin: Cell wall organisation > hemicellulose > arabinogalactan > biosynthesis > beta-1,6-glucuronosyltransferase
Identifier: 21.2.5.1.3
Parent bin: Cell wall organisation > hemicellulose > arabinogalactan > biosynthesis
